EXOC6B: predicted functional interactions
Reactome functional interaction network. Organism: Homo sapiens.

EXOC6B has a predicted functional interaction (classifier score) with EXOC1 (0.90), EXOC2 (0.92), EXOC3 (0.89), EXOC4 (0.97), EXOC5 (0.92), EXOC6 (0.88), EXOC7 (0.93), EXOC8 (0.93).